Ligand: FGF6
Organism: Gallus gallus

Receptors in cell-cell communication lists:
FGFR1 (Fibroblast growth factor receptor 1): listed by ConnectomeDB2025; inferred from the human pair; PMID 8663044
FGFR2 (Fibroblast growth factor receptor 2): listed by ConnectomeDB2025; inferred from the human pair; PMID 8663044
FGFR3 (Fibroblast growth factor receptor 3): listed by ConnectomeDB2025; inferred from the human pair; PMID 8663044
FGFR4: listed by ConnectomeDB2025; inferred from the human pair; PMID 1385111, 8663044